Organism: Phytohabitans flavus. Proteins placed by automatic annotation (unreviewed entries).

Member: galactokinase (EC 2.7.1.6). Genes: galK (Pflav_064400, A0A6F8Y1T7)
  alpha-D-galactose + ATP = alpha-D-galactose 1-phosphate + ADP + H(+) [RHEA:13553]
Member: UDP-glucose--hexose-1-phosphate uridylyltransferase (EC 2.7.7.12). Genes: galT (Pflav_079180, A0A6F8Y699)
  alpha-D-galactose 1-phosphate + UDP-alpha-D-glucose = alpha-D-glucose 1-phosphate + UDP-alpha-D-galactose [RHEA:13989]
Member: UDP-glucose 4-epimerase (EC 5.1.3.2). Genes: Pflav_046430 (A0A6F8XWP5), Pflav_064390 (A0A6F8Y1X1), Pflav_073780 (A0A6F8Y4Q9)
  UDP-alpha-D-glucose = UDP-alpha-D-galactose [RHEA:22168]

Pathway: galactose metabolism (carbohydrate metabolism) in Phytohabitans flavus.
